Glycolysis in Glutamicibacter creatinolyticus

Class: Carbohydrate degradation. Proteins placed by automatic annotation (unreviewed entries).

Sub-pathway: D-glyceraldehyde 3-phosphate and glycerone phosphate from D-glucose
Step 2 of 4: glucose-6-phosphate isomerase (EC 5.3.1.9). Genes: pgi (GcLGCM259_1669, A0A5B7WWC8)
  alpha-D-glucose 6-phosphate = beta-D-fructose 6-phosphate [RHEA:11816]
Step 3 of 4: 6-phosphofructokinase (EC 2.7.1.11). Genes: pfkA (GcLGCM259_2110, A0A5B7WX91)
  beta-D-fructose 6-phosphate + ATP = beta-D-fructose 1,6-bisphosphate + ADP + H(+) [RHEA:16109]
Step 4 of 4: fructose-bisphosphate aldolase (EC 4.1.2.13). Genes: fba (GcLGCM259_0183, A0A5B7WPU2)
  beta-D-fructose 1,6-bisphosphate = D-glyceraldehyde 3-phosphate + dihydroxyacetone phosphate [RHEA:14729]

Sub-pathway: D-glyceraldehyde 3-phosphate from glycerone phosphate
Step 1 of 1: triose-phosphate isomerase (EC 5.3.1.1). Genes: tpiA (GcLGCM259_1678, A0A5B7WU19)
  D-glyceraldehyde 3-phosphate = dihydroxyacetone phosphate [RHEA:18585]

Sub-pathway: pyruvate from D-glyceraldehyde 3-phosphate
Step 2 of 5: phosphoglycerate kinase (EC 2.7.2.3). Genes: pgk (GcLGCM259_1679, A0A5B7WWD6)
  (2R)-3-phosphoglycerate + ATP = (2R)-3-phospho-glyceroyl phosphate + ADP [RHEA:14801]
Step 3 of 5: phosphoglycerate mutase (2,3-diphosphoglycerate-dependent) (EC 5.4.2.11); phosphoglycerate mutase (2,3-diphosphoglycerate-independent) (EC 5.4.2.12). Genes: gpmA_2 (GcLGCM259_0414, A0A5B7WSI2)
  (2R)-2-phosphoglycerate = (2R)-3-phosphoglycerate [RHEA:15901]
Step 4 of 5: phosphopyruvate hydratase (EC 4.2.1.11). Genes: eno (GcLGCM259_0581, A0A5B7WSU0)
  (2R)-2-phosphoglycerate = phosphoenolpyruvate + H2O [RHEA:10164]
Step 5 of 5: pyruvate kinase (EC 2.7.1.40). Genes: pyk (GcLGCM259_1717, A0A5B7WW52)
  pyruvate + ATP = phosphoenolpyruvate + ADP + H(+) [RHEA:18157]
